Pathway: Ubiquitin mediated proteolysis - Cyprinodon variegatus (sheepshead minnow)
KEGG pathway cvg04120
Organism: Cyprinodon variegatus (sheepshead minnow) (Eukaryotes > Animals > Fishes > other Teleostei)
The steps and any description are KEGG's general ones. This genome's genes are matched to them by orthology.
Class: Genetic Information Processing > Folding, sorting and degradation

Genes
* ube2r2 (107087995): ubiquitin-conjugating enzyme E2 R2 [K02207; EC 2.3.2.23]
* cdc34a (107097321): ubiquitin-conjugating enzyme E2 R2-like [K02207; EC 2.3.2.23]
* 107103191: ubiquitin-conjugating enzyme E2 R1-like [K02207; EC 2.3.2.23]
* uba52 (107088267): ubiquitin-60S ribosomal protein L40 [K02927]
* ubb (107091742): polyubiquitin-B [K02927]
* rps27a (107086527): ubiquitin-40S ribosomal protein S27a [K02977]
* skp1 (107085893): S-phase kinase-associated protein 1 [K03094]
* traf6 (107099447): TNF receptor-associated factor 6 isoform X1 [K03175; EC 2.3.2.27]
* uba1 (107087039): ubiquitin-like modifier-activating enzyme 1 isoform X1 [K03178; EC 6.2.1.45]
* uba7 (107097505): ubiquitin-like modifier-activating enzyme 1 [K03178; EC 6.2.1.45]
* cul1 (107097881): cullin-1 [K03347]
* anapc1 (107089909): anaphase-promoting complex subunit 1 isoform X1 [K03348]
* anapc2 (107091760): anaphase-promoting complex subunit 2 [K03349]
* cdc27 (107089308): cell division cycle protein 27 homolog [K03350]
* anapc4 (107104257): anaphase-promoting complex subunit 4 [K03351]
* anapc5 (107081774): anaphase-promoting complex subunit 5 [K03352]
* cdc16 (107091805): cell division cycle protein 16 homolog [K03353]
* anapc7 (107104458): anaphase-promoting complex subunit 7 isoform X1 [K03354]
* cdc23 (107096680): cell division cycle protein 23 homolog [K03355]
* anapc10 (107087431): anaphase-promoting complex subunit 10 isoform X1 [K03357]
* anapc11 (107085487): anaphase-promoting complex subunit 11 [K03358]
* cdc26 (107098052): anaphase-promoting complex subunit CDC26 [K03359]
* fbxw11a (107088238): F-box/WD repeat-containing protein 11 isoform X1 [K03362]
* cdc20 (107083341): cell division cycle protein 20 homolog [K03363]
* cdc20b (107085292): cell division cycle protein 20 homolog B [K03363]
* fzr1b (107082631): fizzy-related protein homolog [K03364]
* fzr1a (107096964): fizzy-related protein homolog [K03364]
* rbx1 (107093096): E3 ubiquitin-protein ligase RBX1 [K03868; EC 2.3.2.32]
* 107087296: cullin-3-like [K03869]
* 107099750: cullin-3 [K03869]
* cul2 (107100777): cullin-2 [K03870]
* vhl (107094015): von Hippel-Lindau disease tumor suppressor [K03871]
* eloc (107097758): transcription elongation factor B polypeptide 1 [K03872]
* elob (107084765): transcription elongation factor B polypeptide 2-like [K03873]
* 107085562: transcription elongation factor B polypeptide 2 [K03873]
* skp2 (107093937): S-phase kinase-associated protein 2 [K03875]
* siah1 (107090431): E3 ubiquitin-protein ligase SIAH1 isoform X1 [K04506; EC 2.3.2.27]
* 107088009: ubiquitin-conjugating enzyme E2 L3 [K04552; EC 2.3.2.23]
* 107101750: ubiquitin-conjugating enzyme E2 L3-like [K04552; EC 2.3.2.23]
* ube2j2 (107099521): ubiquitin-conjugating enzyme E2 J2 [K04554; EC 2.3.2.23]
* ube2g2 (107095546): ubiquitin-conjugating enzyme E2 G2 [K04555; EC 2.3.2.23]
* prkn (107101386): E3 ubiquitin-protein ligase parkin [K04556; EC 2.3.2.31]
* ube2ka (107088242): ubiquitin-conjugating enzyme E2 K [K04649; EC 2.3.2.23]
* ube2kb (107099084): ubiquitin-conjugating enzyme E2 K-like [K04649; EC 2.3.2.23]
* smurf1 (107087195): E3 ubiquitin-protein ligase SMURF1 isoform X1 [K04678; EC 2.3.2.26]
* 107093092: E3 ubiquitin-protein ligase SMURF2-like [K04678; EC 2.3.2.26]
* smurf2 (107101330): E3 ubiquitin-protein ligase SMURF2 isoform X1 [K04678; EC 2.3.2.26]
* 107104615: E3 ubiquitin-protein ligase SMURF2-like [K04678; EC 2.3.2.26]
* 107086411: suppressor of cytokine signaling 1-like [K04694]
* 107093520: suppressor of cytokine signaling 1-like [K04694]
* socs1a (107104809): suppressor of cytokine signaling 1-like [K04694]
* socs3a (107083123): suppressor of cytokine signaling 3-like [K04696]
* socs3b (107089248): suppressor of cytokine signaling 3 [K04696]
* pias1b (107100799): E3 SUMO-protein ligase PIAS1 [K04706; EC 2.3.2.-]
* 107100913: E3 SUMO-protein ligase PIAS1-like [K04706; EC 2.3.2.-]
* cbl (107088320): E3 ubiquitin-protein ligase CBL [K04707; EC 2.3.2.27]
* 107098202: E3 ubiquitin-protein ligase CBL-like [K04707; EC 2.3.2.27]
* wwp2 (107099705): NEDD4-like E3 ubiquitin-protein ligase WWP2 isoform X1 [K05630; EC 2.3.2.26]
* 107098762: E3 ubiquitin-protein ligase Itchy-like [K05632; EC 2.3.2.26]
* 107098764: E3 ubiquitin-protein ligase Itchy-like [K05632; EC 2.3.2.26]
* itcha (107103455): E3 ubiquitin-protein ligase Itchy-like isoform X1 [K05632; EC 2.3.2.26]
* 107084904: NEDD4-like E3 ubiquitin-protein ligase WWP1 [K05633; EC 2.3.2.26]
* 107084905: NEDD4-like E3 ubiquitin-protein ligase WWP1 [K05633; EC 2.3.2.26]
* mdm2 (107090500): E3 ubiquitin-protein ligase Mdm2 isoform X1 [K06643; EC 2.3.2.27]
* ube2c (107103546): ubiquitin-conjugating enzyme E2 C [K06688; EC 2.3.2.23]
* ube2d4 (107082307): ubiquitin-conjugating enzyme E2 D4 [K06689; EC 2.3.2.23]
* ube2d2 (107082391): ubiquitin-conjugating enzyme E2 D2 [K06689; EC 2.3.2.23]
* 107083810: ubiquitin-conjugating enzyme E2 2-like [K06689; EC 2.3.2.23]
* 107084667: ubiquitin-conjugating enzyme E2 D4-like [K06689; EC 2.3.2.23]
* 107096805: ubiquitin-conjugating enzyme E2 D2-like isoform X1 [K06689; EC 2.3.2.23]
* rhobtb4 (107084546): rho-related BTB domain-containing protein 2-like isoform X1 [K07868]
* rhobtb2 (107093856): rho-related BTB domain-containing protein 2 isoform X1 [K07868]
* mid1 (107092128): E3 ubiquitin-protein ligase Midline-1-like isoform X1 [K08285; EC 2.3.2.27]
* 107103808: E3 ubiquitin-protein ligase Midline-1-like [K08285; EC 2.3.2.27]
* stub1 (107085028): E3 ubiquitin-protein ligase CHIP [K09561; EC 2.3.2.27]
* fbxo2 (107097888): F-box only protein 2-like [K10099]
* ddb2 (107097841): DNA damage-binding protein 2 isoform X1 [K10140]
* cop1 (107101796): E3 ubiquitin-protein ligase RFWD2 isoform X1 [K10143; EC 2.3.2.27]
* rchy1 (107098767): RING finger and CHY zinc finger domain-containing protein 1 [K10144; EC 2.3.2.27]
* 107087394: F-box/WD repeat-containing protein 7-like [K10260]
* fbxw7 (107090475): F-box/WD repeat-containing protein 7 isoform X1 [K10260]
* fbxw8 (107087323): F-box/WD repeat-containing protein 8 [K10264]
* fbxo4 (107093848): F-box only protein 4 [K10291]
* 107087351: kelch-like protein 9 [K10447]
* klhl13 (107089851): kelch-like protein 13 isoform X1 [K10447]
* 107097765: kelch-like protein 13 [K10447]
* keap1a (107093029): kelch-like ECH-associated protein 1 [K10456]
* keap1b (107100428): kelch-like ECH-associated protein 1 [K10456]
* ercc8 (107098350): DNA excision repair protein ERCC-8 [K10570]
* det1 (107092621): DET1 homolog [K10571]
* ube2a (107093661): ubiquitin-conjugating enzyme E2 A [K10573; EC 2.3.2.23]
* ube2al (107096489): ubiquitin-conjugating enzyme E2 A-like [K10573; EC 2.3.2.23]
* ube2b (107090693): ubiquitin-conjugating enzyme E2 B [K10574; EC 2.3.2.23]
* ube2g1a (107098740): ubiquitin-conjugating enzyme E2 G1 [K10575; EC 2.3.2.23]
* ube2g1b (107104226): ubiquitin-conjugating enzyme E2 G1 isoform X1 [K10575; EC 2.3.2.23]
* ube2h (107095495): ubiquitin-conjugating enzyme E2 H [K10576; EC 2.3.2.23]
* 107104417: ubiquitin-conjugating enzyme E2 H-like [K10576; EC 2.3.2.23]
* 107087199: SUMO-conjugating enzyme UBC9-like [K10577]
* ube2i (107089555): SUMO-conjugating enzyme UBC9 [K10577]
* ube2j1 (107101718): ubiquitin-conjugating enzyme E2 J1 [K10578; EC 2.3.2.23]
* ube2m (107097644): NEDD8-conjugating enzyme Ubc12 [K10579; EC 2.3.2.34]
* 107094607: ubiquitin-conjugating enzyme E2 N-like [K10580; EC 2.3.2.23]
* ube2na (107103559): ubiquitin-conjugating enzyme E2 N [K10580; EC 2.3.2.23]
* ube2o (107103815): (E3-independent) E2 ubiquitin-conjugating enzyme [K10581; EC 2.3.2.24]
* 107095437: ubiquitin-conjugating enzyme E2 Q2-like [K10582; EC 2.3.2.23]
* 107096719: ubiquitin-conjugating enzyme E2 Q2-like [K10582; EC 2.3.2.23]
* ube2ql1 (107104222): ubiquitin-conjugating enzyme E2Q-like protein 1 [K10582; EC 2.3.2.23]
* ube2s (107088788): ubiquitin-conjugating enzyme E2 S [K10583; EC 2.3.2.23]
* ube2z (107093231): ubiquitin-conjugating enzyme E2 Z [K10585; EC 2.3.2.23]
* birc6 (107102365): baculoviral IAP repeat-containing protein 6 isoform X1 [K10586; EC 2.3.2.23]
* 107097341: ubiquitin-protein ligase E3A-like [K10587; EC 2.3.2.26]
* ube3a (107101612): ubiquitin-protein ligase E3A [K10587; EC 2.3.2.26]
* ube3b (107097275): ubiquitin-protein ligase E3B [K10588; EC 2.3.2.26]
* ube3c (107086497): ubiquitin-protein ligase E3C [K10589; EC 2.3.2.26]
* trip12 (107083481): E3 ubiquitin-protein ligase TRIP12 isoform X1 [K10590; EC 2.3.2.26]
* nedd4a (107100739): E3 ubiquitin-protein ligase NEDD4 isoform X1 [K10591; EC 2.3.2.26]
* huwe1 (107086767): E3 ubiquitin-protein ligase HUWE1 isoform X1 [K10592; EC 2.3.2.26]
* ubr5 (107090137): E3 ubiquitin-protein ligase UBR5 isoform X1 [K10593; EC 2.3.2.26]
* herc1 (107085052): probable E3 ubiquitin-protein ligase HERC1 [K10594; EC 2.3.2.26]
* 107085826: probable E3 ubiquitin-protein ligase HERC1 isoform X1 [K10594; EC 2.3.2.26]
* herc2 (107095406): E3 ubiquitin-protein ligase HERC2 isoform X1 [K10595; EC 2.3.2.26]
* ube4a (107088307): ubiquitin conjugation factor E4 A [K10596; EC 2.3.2.27]
* ube4b (107086900): ubiquitin conjugation factor E4 B isoform X1 [K10597; EC 2.3.2.27]
* ppil2 (107095934): peptidyl-prolyl cis-trans isomerase-like 2 [K10598; EC 5.2.1.8]
* prpf19 (107088243): pre-mRNA-processing factor 19 [K10599; EC 2.3.2.27]
* ubox5 (107086310): RING finger protein 37 isoform X1 [K10600; EC 2.3.2.27]
* syvn1 (107090166): E3 ubiquitin-protein ligase synoviolin [K10601; EC 2.3.2.27]
* nhlrc1 (107081726): E3 ubiquitin-protein ligase NHLRC1 [K10602; EC 2.3.2.27]
* aire (107083360): autoimmune regulator [K10603]
* mgrn1b (107083112): E3 ubiquitin-protein ligase MGRN1 isoform X1 [K10604; EC 2.3.2.27]
* brca1 (107094717): breast cancer type 1 susceptibility protein isoform X1 [K10605; EC 2.3.2.27]
* fancl (107081766): E3 ubiquitin-protein ligase FANCL [K10606; EC 2.3.2.27]
* trim32 (107096060): E3 ubiquitin-protein ligase TRIM32 [K10607; EC 2.3.2.27]
* trim37 (107098404): E3 ubiquitin-protein ligase TRIM37 [K10608; EC 2.3.2.27]
* cul4a (107088293): cullin-4A [K10609]
* cul4b (107093802): cullin-4B [K10609]
* ddb1 (107095505): DNA damage-binding protein 1 [K10610]
* rnf7 (107083469): RING-box protein 2 [K10611]
* 107091644: cullin-5 isoform X1 [K10612]
* cul5 (107099473): cullin-5 [K10612]
* herc3 (107082784): probable E3 ubiquitin-protein ligase HERC3 isoform X1 [K10614; EC 2.3.2.26]
* 107103094: probable E3 ubiquitin-protein ligase HERC3 [K10614; EC 2.3.2.26]
* herc4 (107088713): probable E3 ubiquitin-protein ligase HERC4 isoform X1 [K10615; EC 2.3.2.26]
* sae1 (107100752): SUMO-activating enzyme subunit 1 [K10684; EC 6.2.1.45]
* uba2 (107092650): SUMO-activating enzyme subunit 2 [K10685; EC 6.2.1.45]
* 107083893: NEDD8-activating enzyme E1 catalytic subunit isoform X1 [K10686; EC 6.2.1.64]
* uba3 (107091497): NEDD8-activating enzyme E1 catalytic subunit-like isoform X1 [K10686; EC 6.2.1.64]
* ube2f (107094136): NEDD8-conjugating enzyme UBE2F [K10687; EC 2.3.2.34]
* ube2wb (107097763): ubiquitin-conjugating enzyme E2 W [K10688; EC 2.3.2.23, 2.3.2.25]
* uba6 (107085714): ubiquitin-like modifier-activating enzyme 6 [K10699; EC 6.2.1.45]
* anapc13 (107084293): anaphase-promoting complex subunit 13 [K12456]
* nedd4l (107085820): E3 ubiquitin-protein ligase NEDD4-like isoform X1 [K13305; EC 2.3.2.26]
* birc2 (107098510): baculoviral IAP repeat-containing protein 2 isoform X1 [K16060]
* birc7 (107096004): baculoviral IAP repeat-containing protein 7 [K16061]
* pias2 (107088012): E3 SUMO-protein ligase PIAS2-like [K16063; EC 2.3.2.-]
* pias4a (107089726): E3 SUMO-protein ligase PIAS4 [K16065; EC 2.3.2.27]
* 107100937: ubiquitin-conjugating enzyme E2 E2 [K20217; EC 2.3.2.23]
* 107100940: ubiquitin-conjugating enzyme E2 E1 [K20217; EC 2.3.2.23]
* cblc (107083535): E3 ubiquitin-protein ligase CBL-like isoform X1 [K22518; EC 2.3.2.27]
* anapc15 (107091934): anaphase-promoting complex subunit 15 [K25228]
* anapc16 (107100891): anaphase-promoting complex subunit 16 [K25229]
